# Biotin metabolism - Mycolicibacterium thermoresistibile
KEGG pathway mthn00780
Organism: Mycolicibacterium thermoresistibile (Prokaryotes > Bacteria > Actinomycetota > Mycolicibacterium)
Derived from the reference map by orthology, which does not show that the pathway is active here.
Class: Metabolism > Metabolism of cofactors and vitamins

Biotin (vitamin H or vitamin B7) is the essential cofactor of biotin-dependent carboxylases, such as pyruvate carboxylase and acetyl-CoA carboxylase. Mammals cannot synthesize biotin, while in bacteria, fungi, and plants it is synthesized from pimelate thioester through different pathways. In E. coli and many organisms, pimelate thioester is derived from malonyl-ACP. The pathway starts with the methylation to malonyl-ACP methyl ester, followed by the fatty acid chain elongation cycle to form pimeloyl-ACP methyl ester, which is then demethylated to form pimeloyl-ACP. Pimeloyl-ACP is converted to biotin through the final four steps in the biotin bicyclic ring assembly, which are conserved among biotin-producing organisms. In B. subtilis, biotin is derived from pimeloyl-ACP formed by oxidative cleavage of long-chain acyl-ACPs. Some bacteria synthesize biotin from pimeloyl-CoA derived from pimelate. Biotin is covalently attached to biotin-dependent carboxylase by biotin protein ligase, also known as holocarboxylase synthase in mammals, to form an active holocarboxylase. After degradation of the biotinylated carboxylase into biocytin, it is further degraded by biotinidase to release free biotin, which is recycled in holocarboxylase synthesis. Biotin is catabolized by beta-oxidation of the valeric acid side chain or oxidation of sulfur in the heterocyclic ring.

Biotin biosynthesis, pimeloyl-ACP/CoA => biotin (module M00123, complete in this genome):
(1) Pimeloyl-[acyl-carrier protein] => 8-Amino-7-oxononanoate. Pimeloyl-[acyl-carrier protein] + L-Alanine <=> 8-Amino-7-oxononanoate + Acyl-carrier protein + CO2 (R10124, EC 2.3.1.47). Catalysed by 8-amino-7-oxononanoate synthase: bioF (4412656_02012).
(2) New starting compound: Pimeloyl-CoA => 8-Amino-7-oxononanoate. Pimeloyl-CoA + L-Alanine <=> 8-Amino-7-oxononanoate + CoA + CO2 (R03210, EC 2.3.1.47). Catalysed by 8-amino-7-oxononanoate synthase: bioF.
(3) 8-Amino-7-oxononanoate => 7,8-Diaminononanoate. S-Adenosyl-L-methionine + 8-Amino-7-oxononanoate <=> S-Adenosyl-4-methylthio-2-oxobutanoate + 7,8-Diaminononanoate (R03231, EC 2.6.1.62). Catalysed by adenosylmethionine---8-amino-7-oxononanoate aminotransferase: bioA (4412656_02011).
(4) 7,8-Diaminononanoate => Dethiobiotin. ATP + 7,8-Diaminononanoate + CO2 <=> ADP + Orthophosphate + Dethiobiotin (R03182, EC 6.3.3.3). Catalysed by dethiobiotin synthetase: bioD (4412656_02013).
(5) Dethiobiotin => Biotin. Dethiobiotin + Sulfur donor + 2 S-Adenosyl-L-methionine + 2 e- + 2 H+ <=> Biotin + 2 L-Methionine + 2 5'-Deoxyadenosine (R01078, EC 2.8.1.6). Catalysed by biotin synthase: bioB (4412656_02016).

Further reactions:
3-Ketoglutaryl-[acp] methyl ester => 3-Hydroxyglutaryl-[acp] methyl ester. 3-Ketoglutaryl-[acp] methyl ester + NADPH + H+ <=> 3-Hydroxyglutaryl-[acp] methyl ester + NADP+ (R10116, EC 1.1.1.100). Catalysed by 3-oxoacyl-[acyl-carrier protein] reductase: fabG4 (4412656_00258), fabG_2 (4412656_00394), fabG_10 (4412656_01413), fabG_18 (4412656_03070), fabG_19 (4412656_03085), fabG_24 (4412656_03540), fabG_25 (4412656_03749), fabG_26 (4412656_03754).
3-Ketopimeloyl-[acp] methyl ester => 3-Hydroxypimeloyl-[acp] methyl ester. 3-Ketopimeloyl-[acp] methyl ester + NADPH + H+ <=> 3-Hydroxypimeloyl-[acp] methyl ester + NADP+ (R10120, EC 1.1.1.100). Catalysed by 3-oxoacyl-[acyl-carrier protein] reductase: fabG4, fabG_2, fabG_10, fabG_18, fabG_19, fabG_24, fabG_25, fabG_26.
8-Amino-7-(carboxyamino)nonanoate => Dethiobiotin. 8-Amino-7-(carboxyamino)nonanoate + ATP <=> Dethiobiotin + ADP + Orthophosphate (R12934, EC 6.3.3.3). Catalysed by dethiobiotin synthetase: bioD.
Biotin => Biotinyl-5'-AMP. ATP + Biotin <=> Diphosphate + Biotinyl-5'-AMP (R01074, EC 6.3.4.15). Catalysed by BirA family transcriptional regulator, biotin operon repressor / biotin---[acetyl-CoA-carboxylase] ligase: birA (4412656_01174).
Biotinyl-5'-AMP => Holo-[carboxylase]. Biotinyl-5'-AMP + Apo-[carboxylase] <=> AMP + Holo-[carboxylase] (R05145, EC 6.3.4.15). Catalysed by BirA family transcriptional regulator, biotin operon repressor / biotin---[acetyl-CoA-carboxylase] ligase: birA.

Compounds on the reference map, across all species:
L-Lysine; Urea; Biotin; 7,8-Diaminononanoate; Pimeloyl-CoA; 8-Amino-7-oxononanoate; Malonyl-[acyl-carrier protein]; Biotinyl-CoA; Dethiobiotin; Pimelate; Biocytin; Biotinyl-5'-AMP; Holo-[carboxylase]; Malonyl-[acp] methyl ester; Pimeloyl-[acyl-carrier protein]; Pimeloyl-[acyl-carrier protein] methyl ester; 3-Ketoglutaryl-[acp] methyl ester; 3-Hydroxyglutaryl-[acp] methyl ester; Enoylglutaryl-[acp] methyl ester; Glutaryl-[acp] methyl ester; 3-Ketopimeloyl-[acp] methyl ester; 3-Hydroxypimeloyl-[acp] methyl ester; Enoylpimeloyl-[acp] methyl ester; Bisnorbiotin; Tetranorbiotin; Biotin sulfoxide; Biotin sulfone; Long-chain acyl-[acyl-carrier protein]; 8-Amino-7-(carboxyamino)nonanoate

Modules complete in this genome:
Biotin biosynthesis, pimeloyl-ACP/CoA => biotin (M00123)

Related pathways:
Fatty acid biosynthesis; Lysine degradation
